Arginine and proline metabolism - Pseudomonas palleroniana
KEGG pathway ppae00330
Organism: Pseudomonas palleroniana (Prokaryotes > Bacteria > other Gammaproteobacteria > Pseudomonas)
Genes are placed on KEGG's reference pathway by orthology. The organism may not use every step.
Class: Metabolism > Amino acid metabolism

Arginine succinyltransferase pathway, arginine => glutamate (module M00879, complete in this genome)
1. L-Arginine => N2-Succinyl-L-arginine. Succinyl-CoA + L-Arginine <=> CoA + N2-Succinyl-L-arginine (R00832, EC 2.3.1.109). Catalysed by arginine N-succinyltransferase: astA (LDL65_04235), aruF (LDL65_04240).
2. N2-Succinyl-L-arginine => N2-Succinyl-L-ornithine. N2-Succinyl-L-arginine + 2 H2O <=> N2-Succinyl-L-ornithine + CO2 + 2 Ammonia (R04189, EC 3.5.3.23). Catalysed by succinylarginine dihydrolase: astB (LDL65_04225).
3. N2-Succinyl-L-ornithine => N-Succinyl-L-glutamate 5-semialdehyde. N2-Succinyl-L-ornithine + 2-Oxoglutarate <=> N-Succinyl-L-glutamate 5-semialdehyde + L-Glutamate (R04217, EC 2.6.1.81). Catalysed by succinylornithine aminotransferase: LDL65_04245.
4. N-Succinyl-L-glutamate 5-semialdehyde => N-Succinyl-L-glutamate. N-Succinyl-L-glutamate 5-semialdehyde + NAD+ + H2O <=> N-Succinyl-L-glutamate + NADH + H+ (R05049, EC 1.2.1.71). Catalysed by succinylglutamic semialdehyde dehydrogenase: astD (LDL65_04230).
5. N-Succinyl-L-glutamate => L-Glutamate. N-Succinyl-L-glutamate + H2O <=> L-Glutamate + Succinate (R00411, EC 3.5.1.96). Catalysed by succinylglutamate desuccinylase: astE (LDL65_04215).

Proline biosynthesis, glutamate => proline (module M00015, complete in this genome)
1. L-Glutamate => L-Glutamyl 5-phosphate. ATP + L-Glutamate <=> ADP + L-Glutamyl 5-phosphate (R00239, EC 2.7.2.11). Catalysed by glutamate 5-kinase: proB (LDL65_06370).
2. L-Glutamyl 5-phosphate => L-Glutamate 5-semialdehyde. L-Glutamate 5-semialdehyde + Orthophosphate + NADP+ <=> L-Glutamyl 5-phosphate + NADPH + H+ (R03313, EC 1.2.1.41). Catalysed by glutamate-5-semialdehyde dehydrogenase: LDL65_07560.
3. L-Glutamate 5-semialdehyde <=> (S)-1-Pyrroline-5-carboxylate. L-Glutamate 5-semialdehyde <=> (S)-1-Pyrroline-5-carboxylate + H2O (R03314). Non-enzymatic.
4. (S)-1-Pyrroline-5-carboxylate <=> L-Proline. L-Proline + NADP+ <=> (S)-1-Pyrroline-5-carboxylate + NADPH + H+ (R01251, EC 1.5.1.2). Catalysed by pyrroline-5-carboxylate reductase: proC (LDL65_09325).

Proline degradation, proline => glutamate (module M00970, complete in this genome)
1. L-Proline => (S)-1-Pyrroline-5-carboxylate. L-Proline + Quinone <=> (S)-1-Pyrroline-5-carboxylate + Hydroquinone (R01253, EC 1.5.5.2). Catalysed by RHH-type transcriptional regulator, proline utilization regulon repressor / proline dehydrogenase / delta 1-pyrroline-5-carboxylate dehydrogenase: putA (LDL65_13525).
2. (S)-1-Pyrroline-5-carboxylate <=> L-Glutamate 5-semialdehyde. L-Glutamate 5-semialdehyde <=> (S)-1-Pyrroline-5-carboxylate + H2O (R03314). Non-enzymatic.
3. L-Glutamate 5-semialdehyde => L-Glutamate. L-Glutamate 5-semialdehyde + NADP+ + H2O <=> L-Glutamate + NADPH + H+ (R13148, EC 1.2.1.88). Catalysed by RHH-type transcriptional regulator, proline utilization regulon repressor / proline dehydrogenase / delta 1-pyrroline-5-carboxylate dehydrogenase: putA.

GABA biosynthesis, eukaryotes, putrescine => GABA (module M00135, partly present)
1. Putrescine => N-Acetylputrescine. Reaction R01156. No gene is listed for this step.
2. N-Acetylputrescine => N4-Acetylaminobutanal. N-Acetylputrescine + H2O + Oxygen <=> N4-Acetylaminobutanal + Ammonia + Hydrogen peroxide (R04025, EC 1.4.3.4). Catalysed by monoamine oxidase: LDL65_00965.
3. N4-Acetylaminobutanal => 4-Acetamidobutanoate. N4-Acetylaminobutanal + NAD+ + H2O <=> 4-Acetamidobutanoate + NADH + H+ (R05050, EC 1.2.1.3). Catalysed by aldehyde dehydrogenase (NAD+): LDL65_03220.
4. 4-Acetamidobutanoate => 4-Aminobutanoate. Reaction R01987. No gene is listed for this step.

Further reactions
L-Arginine => Agmatine. L-Arginine <=> Agmatine + CO2 (R00566, EC 4.1.1.19). Catalysed by arginine decarboxylase: LDL65_22930; arginine decarboxylase: speA (LDL65_14360).
gamma-L-Glutamylputrescine => gamma-Glutamyl-gamma-aminobutyraldehyde. gamma-L-Glutamylputrescine + H2O + Oxygen <=> gamma-Glutamyl-gamma-aminobutyraldehyde + Ammonia + Hydrogen peroxide (R07415, EC 1.4.3.-). Catalysed by gamma-glutamylputrescine oxidase: LDL65_00760, LDL65_01220, LDL65_10320, LDL65_27630.
(S)-1-Pyrroline-5-carboxylate <=> L-Proline. L-Proline + NAD+ <=> (S)-1-Pyrroline-5-carboxylate + NADH + H+ (R01248, EC 1.5.1.2). Catalysed by pyrroline-5-carboxylate reductase: proC.
L-Ornithine => Putrescine. L-Ornithine <=> Putrescine + CO2 (R00670, EC 4.1.1.17). Catalysed by ornithine decarboxylase: LDL65_15380.
4-Guanidinobutanamide => 4-Guanidinobutanoate. 4-Guanidinobutanamide + H2O <=> 4-Guanidinobutanoate + Ammonia (R03180, EC 3.5.1.4). Catalysed by amidase: LDL65_18065, LDL65_22365, LDL65_26565, LDL65_27530.
4-Guanidinobutanoate <=> 4-Aminobutanoate. 4-Guanidinobutanoate + H2O <=> 4-Aminobutanoate + Urea (R01990, EC 3.5.3.7). Catalysed by guanidinobutyrase: speB (LDL65_02720).
L-Arginine => 5-Guanidino-2-oxopentanoate. L-Arginine + Pyruvate <=> 5-Guanidino-2-oxopentanoate + L-Alanine (R08197, EC 2.6.1.84). Catalysed by arginine:pyruvate transaminase: LDL65_25340.
4-Guanidinobutanal => 4-Guanidinobutanoate. 4-Guanidinobutanal + NAD+ + H2O <=> 4-Guanidinobutanoate + NADH + H+ (R03177, EC 1.2.1.54). Catalysed by 4-guanidinobutyraldehyde dehydrogenase / NAD-dependent aldehyde dehydrogenase: LDL65_10345.
Agmatine => N-Carbamoylputrescine. Agmatine + H2O <=> N-Carbamoylputrescine + Ammonia (R01416, EC 3.5.3.12). Catalysed by agmatine deiminase: aguA (LDL65_12685), LDL65_21925, LDL65_21940.
N-Carbamoylputrescine => Putrescine. N-Carbamoylputrescine + H2O <=> Putrescine + CO2 + Ammonia (R01152, EC 3.5.1.53). Catalysed by N-carbamoylputrescine amidase: aguB (LDL65_21930).
4-Aminobutyraldehyde => 4-Aminobutanoate. 4-Aminobutyraldehyde + NADP+ + H2O <=> 4-Aminobutanoate + NADPH + H+ (R01986, EC 1.2.1.3). Catalysed by aldehyde dehydrogenase (NAD+): LDL65_03220.
4-Aminobutyraldehyde => 4-Aminobutanoate. 4-Aminobutyraldehyde + NAD+ + H2O <=> 4-Aminobutanoate + NADH + H+ (R02549, EC 1.2.1.3, 1.2.1.-). Catalysed by aldehyde dehydrogenase (NAD+): LDL65_03220; 4-guanidinobutyraldehyde dehydrogenase / NAD-dependent aldehyde dehydrogenase: LDL65_10345.
Putrescine => 4-Aminobutyraldehyde. Putrescine + Pyruvate <=> 4-Aminobutyraldehyde + L-Alanine (R08714, EC 2.6.1.113). Catalysed by putrescine---pyruvate transaminase: LDL65_09730.
Carboxyspermidine => Spermidine. Carboxyspermidine <=> Spermidine + CO2 (R09081, EC 4.1.1.96). Catalysed by carboxynorspermidine decarboxylase: LDL65_22565.
Creatinine <=> Creatine. Creatinine + H2O <=> Creatine (R01884, EC 3.5.2.10). Catalysed by creatinine amidohydrolase: LDL65_22650.
Creatinine => N-Methylhydantoin. Creatinine + H2O <=> N-Methylhydantoin + Ammonia (R02922, EC 3.5.4.21). Catalysed by cytosine/creatinine deaminase: codA (LDL65_20930).
L-Glutamate 5-semialdehyde => L-Glutamate. L-Glutamate 5-semialdehyde + NAD+ + H2O <=> L-Glutamate + NADH + H+ (R00245, EC 1.2.1.88). Catalysed by RHH-type transcriptional regulator, proline utilization regulon repressor / proline dehydrogenase / delta 1-pyrroline-5-carboxylate dehydrogenase: putA.
(S)-1-Pyrroline-5-carboxylate => L-Glutamate. (S)-1-Pyrroline-5-carboxylate + NAD+ + 2 H2O <=> L-Glutamate + NADH + H+ (R00707, EC 1.2.1.88). Catalysed by RHH-type transcriptional regulator, proline utilization regulon repressor / proline dehydrogenase / delta 1-pyrroline-5-carboxylate dehydrogenase: putA.
L-1-Pyrroline-3-hydroxy-5-carboxylate => Hydroxyproline. Hydroxyproline + NAD+ <=> L-1-Pyrroline-3-hydroxy-5-carboxylate + NADH + H+ (R03291, EC 1.5.1.2). Catalysed by pyrroline-5-carboxylate reductase: proC.
L-1-Pyrroline-3-hydroxy-5-carboxylate => Hydroxyproline. Hydroxyproline + NADP+ <=> L-1-Pyrroline-3-hydroxy-5-carboxylate + NADPH + H+ (R03293, EC 1.5.1.2). Catalysed by pyrroline-5-carboxylate reductase: proC.
L-4-Hydroxyglutamate semialdehyde => L-erythro-4-Hydroxyglutamate. L-erythro-4-Hydroxyglutamate + NADH + H+ <=> L-4-Hydroxyglutamate semialdehyde + NAD+ + H2O (R05051, EC 1.2.1.88). Catalysed by RHH-type transcriptional regulator, proline utilization regulon repressor / proline dehydrogenase / delta 1-pyrroline-5-carboxylate dehydrogenase: putA.
L-erythro-4-Hydroxyglutamate => (4R)-4-Hydroxy-2-oxoglutarate. L-erythro-4-Hydroxyglutamate + 2-Oxoglutarate <=> (4R)-4-Hydroxy-2-oxoglutarate + L-Glutamate (R05052, EC 2.6.1.1). Catalysed by aspartate aminotransferase: LDL65_02470.
L-1-Pyrroline-3-hydroxy-5-carboxylate => L-erythro-4-Hydroxyglutamate. L-1-Pyrroline-3-hydroxy-5-carboxylate + NAD+ + 2 H2O <=> L-erythro-4-Hydroxyglutamate + NADH + H+ (R04444, EC 1.2.1.88). Catalysed by RHH-type transcriptional regulator, proline utilization regulon repressor / proline dehydrogenase / delta 1-pyrroline-5-carboxylate dehydrogenase: putA.
L-1-Pyrroline-3-hydroxy-5-carboxylate => L-erythro-4-Hydroxyglutamate. L-1-Pyrroline-3-hydroxy-5-carboxylate + NADP+ + 2 H2O <=> L-erythro-4-Hydroxyglutamate + NADPH + H+ (R04445, EC 1.2.1.88). Catalysed by RHH-type transcriptional regulator, proline utilization regulon repressor / proline dehydrogenase / delta 1-pyrroline-5-carboxylate dehydrogenase: putA.
L-Ornithine <=> L-Proline. L-Ornithine <=> L-Proline + Ammonia (R00671, EC 4.3.1.12). Catalysed by ornithine cyclodeaminase: LDL65_00580.
Peptide => L-Proline. Peptide + H2O <=> L-Proline + Peptide (R00135, EC 3.4.11.5). Catalysed by proline iminopeptidase: pip (LDL65_13085), LDL65_19385.
Carboxynorspermidine => Norspermidine. Carboxynorspermidine <=> Norspermidine + CO2 (R09082, EC 4.1.1.96). Catalysed by carboxynorspermidine decarboxylase: LDL65_22565.

Modules complete in this genome
Proline biosynthesis, glutamate => proline (M00015)
Arginine succinyltransferase pathway, arginine => glutamate (M00879)
Proline degradation, proline => glutamate (M00970)
